A KEGG organism pathway
Organism: Paenarthrobacter ureafaciens (Prokaryotes > Bacteria > Actinomycetota > Paenarthrobacter)
The steps and any description are KEGG's general ones. This genome's genes are matched to them by orthology.

## Genes
FV140_18360: trypsin-like serine protease [K04771; EC 3.4.21.107]
FV140_00075: peptidylprolyl isomerase [K03767; EC 5.2.1.8]
FV140_07320: DUF2156 domain-containing protein [K14205; EC 2.3.2.3]
FV140_14195: DUF2156 domain-containing protein [K14205; EC 2.3.2.3]

Name of this pathway: Cationic antimicrobial peptide (CAMP) resistance - Paenarthrobacter ureafaciens
KEGG pathway pue01503
Class: Human Diseases > Drug resistance: antimicrobial
